2-deoxy-D-ribose 1-phosphate degradation in Catenisphaera adipataccumulans

Class: Carbohydrate degradation. Proteins placed by automatic annotation (unreviewed entries).

Sub-pathway: D-glyceraldehyde 3-phosphate and acetaldehyde from 2-deoxy-alpha-D-ribose 1-phosphate
Step 2 of 2: deoxyribose-phosphate aldolase (EC 4.1.2.4). Genes: deoC (HNQ47_000746, A0A7W8CW65), deoC (HNQ47_001757, A0A7W8CY16), deoC (HNQ47_001834, A0A7W8CY79), deoC (HNQ47_000279, A0A7W8FVK0), deoC (HNQ47_001182, A0A7W8FWE2), deoC (HNQ47_001135, A0A7W8FWZ1)
  2-deoxy-D-ribose 5-phosphate = D-glyceraldehyde 3-phosphate + acetaldehyde [RHEA:12821]
